Ligand: COL18A1
Organism: Callithrix jacchus

Receptors in cell-cell communication lists:
GPC1: listed by ConnectomeDB2025; inferred from the human pair; PMID 11336704
GPC4: listed by ConnectomeDB2025; inferred from the human pair; PMID 11336704
ITGA5: listed by ConnectomeDB2025; inferred from the human pair; PMID 11158588, 12682293
ITGAV: listed by ConnectomeDB2025; inferred from the human pair; PMID 11158588, 12682293
ITGB1: listed by ConnectomeDB2025; inferred from the human pair; PMID 12682293
ITGB3: listed by ConnectomeDB2025; inferred from the human pair; PMID 12682293
KDR: listed by ConnectomeDB2025; inferred from the human pair; PMID 12029087
PTPRS: listed by ConnectomeDB2025; inferred from the human pair; PMID 11865065